Organism: Caenorhabditis latens. Proteins placed by automatic annotation (unreviewed entries).

Sub-pathway: L-glutamate from 2-oxoglutarate and L-glutamine (NAD(+) route)
Step 1 of 1: glutamate synthase (NADH) (EC 1.4.1.14). Genes: FL83_01386 (A0A261CSK0)
  2 L-glutamate + NAD(+) = L-glutamine + 2-oxoglutarate + NADH + H(+) [RHEA:13753]

Pathway: L-glutamate biosynthesis via GLT pathway (amino-acid biosynthesis) in Caenorhabditis latens.
